# Ascorbate and aldarate metabolism - Vibrio parahaemolyticus UCM-V493
KEGG pathway vph00053
Organism: Vibrio parahaemolyticus UCM-V493 (Prokaryotes > Bacteria > other Gammaproteobacteria > Vibrio)
Derived from the reference map by orthology, which does not show that the pathway is active here.
Class: Metabolism > Carbohydrate metabolism

UDP-GlcA/GalA biosynthesis, UDP-Glc => UDP-GlcA => UDP-GalA (module M00999, complete in this genome):
Step 1: UDP-glucose => UDP-glucuronate. UDP-glucose + H2O + 2 NAD+ <=> UDP-glucuronate + 2 NADH + 2 H+ (R00286, EC 1.1.1.22). Catalysed by UDPglucose 6-dehydrogenase: VPUCM_0262.
Step 2: UDP-glucuronate <=> UDP-D-galacturonate (R01385, EC 5.1.3.6). Catalysed by UDP-glucuronate 4-epimerase: VPUCM_2096.

Further reactions:
  Ascorbate => L-Ascorbate 6-phosphate. Protein N(pi)-phospho-L-histidine + Ascorbate <=> Protein histidine + L-Ascorbate 6-phosphate (R07671, EC 2.7.1.194). Catalysed by ascorbate PTS system EIIA or EIIAB component: VPUCM_20224; ascorbate PTS system EIIB component: VPUCM_20223; ascorbate PTS system EIIC component: VPUCM_20222.
  2,5-Dioxopentanoate <=> 2-Oxoglutarate. 2,5-Dioxopentanoate + NADP+ + H2O <=> 2-Oxoglutarate + NADPH + H+ (R00264, EC 1.2.1.26). Catalysed by 2,5-dioxopentanoate dehydrogenase: VPUCM_1894.

Modules complete in this genome:
  UDP-GlcA/GalA biosynthesis, UDP-Glc => UDP-GlcA => UDP-GalA (M00999)
